NAD(+) biosynthesis in Herpetosiphon aurantiacus DSM 785

Class: Cofactor biosynthesis. Proteins placed by automatic annotation (unreviewed entries).

Sub-pathway: NAD(+) from deamido-NAD(+) (L-Gln route)
Step 1 of 1: NAD(+) synthase (glutamine-hydrolyzing) (EC 6.3.5.1). Genes: Haur_4289 (A9AY39)
  deamido-NAD(+) + L-glutamine + ATP + H2O = L-glutamate + AMP + diphosphate + NAD(+) + H(+) [RHEA:24384]

Sub-pathway: iminoaspartate from L-aspartate (oxidase route)
Step 1 of 1: L-aspartate oxidase (EC 1.4.3.16). Genes: Haur_2309 (A9AXY3)
  L-aspartate + O2 = iminosuccinate + H2O2 [RHEA:25876]

Sub-pathway: nicotinate D-ribonucleotide from nicotinate
Step 1 of 1: nicotinate phosphoribosyltransferase (EC 6.3.4.21). Genes: Haur_3381 (A9B2V4)
  5-phospho-alpha-D-ribose 1-diphosphate + nicotinate + ATP + H2O = nicotinate beta-D-ribonucleotide + ADP + phosphate + diphosphate [RHEA:36163]

Sub-pathway: nicotinate D-ribonucleotide from quinolinate
Step 1 of 1: nicotinate-nucleotide diphosphorylase (carboxylating) (EC 2.4.2.19). Genes: Haur_3382 (A9B2V5)
  nicotinate beta-D-ribonucleotide + CO2 + diphosphate = quinolinate + 5-phospho-alpha-D-ribose 1-diphosphate + 2 H(+) [RHEA:12733]
